A KEGG organism pathway
Organism: Wolbachia pipientis (Prokaryotes > Bacteria > Alphaproteobacteria > Wolbachia)
The steps and any description are KEGG's general ones. This genome's genes are matched to them by orthology.

Reactions
  Malonyl-CoA + Acyl-carrier protein => Malonyl-[acyl-carrier protein]. Malonyl-CoA + Acyl-carrier protein <=> CoA + Malonyl-[acyl-carrier protein] (R01626, EC 2.3.1.39). Catalysed by [acyl-carrier-protein] S-malonyltransferase: fabD (DEJ70_02015).
  Apo-[acyl-carrier protein] => Acyl-carrier protein. CoA + Apo-[acyl-carrier protein] <=> Adenosine 3',5'-bisphosphate + Acyl-carrier protein (R01625, EC 2.7.8.7). Catalysed by holo-[acyl-carrier protein] synthase: acpS (DEJ70_03940).

Other genes on the map
  acpP (DEJ70_00680): acyl carrier protein [K02078]

This pathway is Mycolic acid biosynthesis - Wolbachia pipientis.
KEGG pathway wpp00074
Class: Metabolism > Lipid metabolism

Mycolic acids are alpha-alkyl, beta-hydroxy long-chain fatty acids, which are essential components of the cell walls of mycobacteria and related bacteria such as Nocardia and Rhodococcus. The structures of mycolic acids are composed of a meromycolic chain and an alpha-branch. Functional groups and carbon chain lengths vary depending on the genus, species and strain levels of bacteria. Corynebacteria also synthesize mycolic acids, called corynomycolic acids, which are shorter and less modified than mycobacterial mycolic acids. In mycobacteria, the biosynthetic pathway starts with de novo synthesis and elongation of fatty acids by FAS I and FAS II, respectively. FAS II products undergo further elongation, desaturation and modification to produce meromycolic acids, while carboxylation of very-long-chain acyl-CoA further elongated by FAS I yields carboxyacyl-CoA (alpha-branch). Mycolic beta-ketoester formed by condensation of the activated meromycolic chain and the carboxylated acyl chain, upon reduction, leads to the mature mycolate, TMM (trehalose monomycolate). Mycolyltransferase (Ag85) then catalyzes the transfer of a mycolate from TMM to the cell wall arabinogalactan and to other TMMs to form mAGP and TDM (trehalose dimycolate), respectively.
